A KEGG organism pathway
Organism: Neisseria shayeganii (Prokaryotes > Bacteria > Betaproteobacteria > Neisseria)
Derived from the reference map by orthology, which does not show that the pathway is active here.

Genes
H3L94_05960: RNA pyrophosphohydrolase [K08311; EC 3.6.1.-]
H3L94_01310: Rne/Rng family ribonuclease [K08300; EC 3.1.26.12]
eno (H3L94_02755): phosphopyruvate hydratase [K01689; EC 4.2.1.11]
pnp (H3L94_08140): polyribonucleotide nucleotidyltransferase [K00962; EC 2.7.7.8]
H3L94_06640: DEAD/DEAH box helicase [K11927; EC 5.6.2.7]
rnr (H3L94_03025): ribonuclease R [K12573; EC 3.1.13.1]
recQ (H3L94_11725): DNA helicase RecQ [K03654; EC 5.6.2.4]
rho (H3L94_06365): transcription termination factor Rho [K03628]
dnaK (H3L94_00020): molecular chaperone DnaK [K04043]
groL (H3L94_03890): chaperonin GroEL [K04077; EC 5.6.1.7]
hfq (H3L94_02010): RNA chaperone Hfq [K03666]
ppk1 (H3L94_06380): polyphosphate kinase 1 [K00937; EC 2.7.4.1]
ppk2 (H3L94_08720): polyphosphate kinase 2 [K22468; EC 2.7.4.34]
pcnB (H3L94_03865): polynucleotide adenylyltransferase PcnB [K00970; EC 2.7.7.19]

The pathway described above: RNA degradation - Neisseria shayeganii
KEGG pathway nsg03018
Class: Genetic Information Processing > Folding, sorting and degradation

The correct processing, quality control and turnover of cellular RNA molecules are critical to many aspects in the expression of genetic information. In eukaryotes, two major pathways of mRNA decay exist and both pathways are initiated by poly(A) shortening of the mRNA. In the 5' to 3' pathway, this is followed by decapping which then permits the 5' to 3' exonucleolytic degradation of transcripts. In the 3' to 5' pathway, the exosome, a large multisubunit complex, plays a key role. The exosome exists in archaeal cells, too. In bacteria, endoribonuclease E, a key enzyme involved in RNA decay and processing, organizes a protein complex called degradosome. RNase E or R interacts with the phosphate-dependent exoribonuclease polynucleotide phosphorylase, DEAD-box helicases, and additional factors in the RNA-degrading complex.
